Glycine, serine and threonine metabolism - Methylobacterium nodulans
KEGG pathway mno00260
Organism: Methylobacterium nodulans (Prokaryotes > Bacteria > Alphaproteobacteria > Methylobacterium)
The steps and any description are KEGG's general ones. This genome's genes are matched to them by orthology.
Class: Metabolism > Amino acid metabolism

Serine is derived from 3-phospho-D-glycerate, an intermediate of glycolysis, and glycine is derived from serine. Threonine is an essential amino acid, which animals cannot synthesize. In bacteria and plants, threonine is derived from aspartate.

[Betaine degradation, bacteria, betaine => pyruvate (module M00975, complete in this genome)]
1) Betaine => N,N-Dimethylglycine. Betaine + NADH + H+ + Oxygen <=> N,N-Dimethylglycine + NAD+ + Formaldehyde + H2O (R13016, EC 1.14.13.251). Catalysed by glycine betaine monooxygenase A: Mnod_3396; glycine betaine monooxygenase B: Mnod_3397.
2) N,N-Dimethylglycine => Sarcosine. N,N-Dimethylglycine + 2 Oxidized ferredoxin + H2O <=> Sarcosine + Formaldehyde + 2 Reduced ferredoxin + 2 H+ (R13028, EC 1.5.7.3). Catalysed by N,N-dimethylglycine/sarcosine dehydrogenase: Mnod_3398; N,N-dimethylglycine/sarcosine dehydrogenase ferredoxin subunit: Mnod_3399; N,N-dimethylglycine/sarcosine catabolism electron transfer flavoprotein subunit alpha: Mnod_3400; N,N-dimethylglycine/sarcosine catabolism electron transfer flavoprotein subunit beta: Mnod_3401.
3) Sarcosine => Glycine. Sarcosine + H2O + Oxygen <=> Glycine + Formaldehyde + Hydrogen peroxide (R00610, EC 1.5.3.1). Catalysed by sarcosine oxidase: Mnod_0115; sarcosine oxidase, subunit alpha: Mnod_3391, Mnod_8586; sarcosine oxidase, subunit beta: Mnod_3393, Mnod_8584; sarcosine oxidase, subunit delta: Mnod_3392, Mnod_8585; sarcosine oxidase, subunit gamma: Mnod_3390, Mnod_8587. Alternatively: Sarcosine + Tetrahydrofolate + Oxygen <=> Glycine + 5,10-Methylenetetrahydrofolate + Hydrogen peroxide (R12967, EC 1.5.3.24). Catalysed by sarcosine oxidase, subunit alpha: Mnod_3391, Mnod_8586; sarcosine oxidase, subunit beta: Mnod_3393, Mnod_8584; sarcosine oxidase, subunit delta: Mnod_3392, Mnod_8585; sarcosine oxidase, subunit gamma: Mnod_3390, Mnod_8587. Alternatively: Sarcosine + 2 Oxidized ferredoxin + H2O <=> Glycine + Formaldehyde + 2 Reduced ferredoxin + 2 H+ (R13029, EC 1.5.7.3). Catalysed by N,N-dimethylglycine/sarcosine dehydrogenase: Mnod_3398; N,N-dimethylglycine/sarcosine dehydrogenase ferredoxin subunit: Mnod_3399; N,N-dimethylglycine/sarcosine catabolism electron transfer flavoprotein subunit alpha: Mnod_3400; N,N-dimethylglycine/sarcosine catabolism electron transfer flavoprotein subunit beta: Mnod_3401.
4) Glycine <=> L-Serine. 5,10-Methylenetetrahydrofolate + Glycine + H2O <=> Tetrahydrofolate + L-Serine (R00945, EC 2.1.2.1). Catalysed by glycine hydroxymethyltransferase: Mnod_3404, Mnod_5297, Mnod_5869, Mnod_8588.
5) L-Serine => Pyruvate. L-Serine <=> Pyruvate + Ammonia (R00220, EC 4.3.1.17, 4.3.1.19). Catalysed by L-serine dehydratase: Mnod_3389, Mnod_8589; threonine dehydratase: Mnod_5252, Mnod_7574.

[Threonine biosynthesis, aspartate => homoserine => threonine (module M00018, complete in this genome)]
1) L-Aspartate => 4-Phospho-L-aspartate. ATP + L-Aspartate <=> ADP + 4-Phospho-L-aspartate (R00480, EC 2.7.2.4). Catalysed by aspartate kinase: Mnod_0110.
2) 4-Phospho-L-aspartate => L-Aspartate 4-semialdehyde. L-Aspartate 4-semialdehyde + Orthophosphate + NADP+ <=> 4-Phospho-L-aspartate + NADPH + H+ (R02291, EC 1.2.1.11). Catalysed by aspartate-semialdehyde dehydrogenase: Mnod_0238.
3) L-Aspartate 4-semialdehyde <=> L-Homoserine. L-Homoserine + NAD+ <=> L-Aspartate 4-semialdehyde + NADH + H+ (R01773, EC 1.1.1.3). Catalysed by homoserine dehydrogenase: Mnod_3264. Alternatively: L-Homoserine + NADP+ <=> L-Aspartate 4-semialdehyde + NADPH + H+ (R01775, EC 1.1.1.3). Catalysed by homoserine dehydrogenase: Mnod_3264.
4) L-Homoserine => O-Phospho-L-homoserine. ATP + L-Homoserine <=> ADP + O-Phospho-L-homoserine (R01771, EC 2.7.1.39). Catalysed by homoserine kinase type II: Mnod_7259.
5) O-Phospho-L-homoserine => L-Threonine. O-Phospho-L-homoserine + H2O <=> L-Threonine + Orthophosphate (R01466, EC 4.2.3.1). Catalysed by threonine synthase: Mnod_0268, Mnod_3128.

[Serine biosynthesis, glycerate-3P => serine (module M00020, complete in this genome)]
1) 3-Phospho-D-glycerate <=> 3-Phosphonooxypyruvate. 3-Phospho-D-glycerate + NAD+ <=> 3-Phosphonooxypyruvate + NADH + H+ (R01513, EC 1.1.1.95). Catalysed by D-3-phosphoglycerate dehydrogenase / 2-oxoglutarate reductase: Mnod_2863, Mnod_6798.
2) 3-Phosphonooxypyruvate <=> O-Phospho-L-serine. O-Phospho-L-serine + 2-Oxoglutarate <=> 3-Phosphonooxypyruvate + L-Glutamate (R04173, EC 2.6.1.52). Catalysed by phosphoserine aminotransferase: Mnod_6799, Mnod_6961.
3) O-Phospho-L-serine => L-Serine. O-Phospho-L-serine + H2O <=> L-Serine + Orthophosphate (R00582, EC 3.1.3.3). Catalysed by phosphoserine phosphatase: Mnod_6707.

[Betaine biosynthesis, choline => betaine (module M00555, complete in this genome)]
1) Choline => Betaine aldehyde. Choline + Acceptor <=> Betaine aldehyde + Reduced acceptor (R01025, EC 1.1.99.1). Catalysed by choline dehydrogenase: Mnod_8399.
2) Betaine aldehyde => Betaine. Betaine aldehyde + NAD+ + H2O <=> Betaine + NADH + 2 H+ (R02565, EC 1.2.1.8). Catalysed by betaine-aldehyde dehydrogenase: Mnod_8400, Mnod_8404. Alternatively: Betaine aldehyde + NADP+ + H2O <=> Betaine + NADPH + 2 H+ (R02566, EC 1.2.1.8). Catalysed by betaine-aldehyde dehydrogenase: Mnod_8400, Mnod_8404.

[Glycine cleavage system (module M00621, complete in this genome)]
1) Glycine + Lipoylprotein <=> [Protein]-S8-aminomethyldihydrolipoyllysine + CO2 (R03425, EC 1.4.4.2). Catalysed by glycine cleavage system P protein (glycine dehydrogenase): Mnod_6033.
2) [Protein]-S8-aminomethyldihydrolipoyllysine + Tetrahydrofolate <=> Dihydrolipoylprotein + 5,10-Methylenetetrahydrofolate + Ammonia (R04125, EC 2.1.2.10). Catalysed by glycine cleavage system T protein (aminomethyltransferase): Mnod_6035.
3) Dihydrolipoylprotein => Lipoylprotein. Dihydrolipoylprotein + NAD+ <=> Lipoylprotein + NADH + H+ (R03815, EC 1.8.1.4). Catalysed by dihydrolipoyl dehydrogenase: Mnod_1130, Mnod_6519, Mnod_7193.
4) From the substrate of step 2: Glycine + Tetrahydrofolate => Ammonia + 5,10-Methylenetetrahydrofolate. Glycine + Tetrahydrofolate + NAD+ <=> 5,10-Methylenetetrahydrofolate + Ammonia + CO2 + NADH + H+ (R01221, EC 1.4.1.27). Catalysed by glycine cleavage system P protein (glycine dehydrogenase): Mnod_6033; dihydrolipoyl dehydrogenase: Mnod_1130, Mnod_6519, Mnod_7193; glycine cleavage system T protein (aminomethyltransferase): Mnod_6035; glycine cleavage system H protein: Mnod_6034.

[Further reactions]
- L-Threonine <=> Glycine. L-Threonine <=> Glycine + Acetaldehyde (R00751, EC 4.1.2.48). Catalysed by threonine aldolase: Mnod_1169.
- Aminoacetone => Methylglyoxal. Aminoacetone + H2O + Oxygen <=> Methylglyoxal + Ammonia + Hydrogen peroxide (R02529, EC 1.4.3.4). Catalysed by monoamine oxidase: Mnod_4579.
- Glycine <=> Glyoxylate. Glycine + 2-Oxoglutarate <=> Glyoxylate + L-Glutamate (R00372, EC 2.6.1.44). Catalysed by alanine-glyoxylate transaminase / serine-glyoxylate transaminase / serine-pyruvate transaminase: Mnod_2767, Mnod_4911, Mnod_7112.
- Glycine => Guanidinoacetate. L-Arginine + Glycine <=> L-Ornithine + Guanidinoacetate (R00565, EC 2.1.4.1). Catalysed by glycine amidinotransferase: Mnod_7150.
- Glycine => 5-Aminolevulinate. Succinyl-CoA + Glycine <=> 5-Aminolevulinate + CoA + CO2 (R00830, EC 2.3.1.37). Catalysed by 5-aminolevulinate synthase: Mnod_2107, Mnod_4932.
- Glycine <=> L-Allothreonine. L-Allothreonine <=> Glycine + Acetaldehyde (R06171, EC 4.1.2.48). Catalysed by threonine aldolase: Mnod_1169.
- L-Allothreonine => L-2-Amino-3-oxobutanoic acid. L-Allothreonine + NADP+ <=> L-2-Amino-3-oxobutanoic acid + NADPH + H+ (R10851, EC 1.1.1.381). Catalysed by 3-hydroxy acid dehydrogenase / malonic semialdehyde reductase: Mnod_1405.
- L-Threonine => 2-Oxobutanoate. L-Threonine <=> 2-Oxobutanoate + Ammonia (R00996, EC 4.3.1.19). Catalysed by threonine dehydratase: Mnod_5252, Mnod_7574.
- L-Serine <=> Hydroxypyruvate. L-Serine + Pyruvate <=> Hydroxypyruvate + L-Alanine (R00585, EC 2.6.1.51). Catalysed by alanine-glyoxylate transaminase / serine-glyoxylate transaminase / serine-pyruvate transaminase: Mnod_2767, Mnod_4911, Mnod_7112.
- L-Serine <=> Glycine. L-Serine + Glyoxylate <=> Hydroxypyruvate + Glycine (R00588, EC 2.6.1.45). Catalysed by alanine-glyoxylate transaminase / serine-glyoxylate transaminase / serine-pyruvate transaminase: Mnod_2767, Mnod_4911, Mnod_7112.
- L-Serine => Phosphatidylserine. CDP-diacylglycerol + L-Serine <=> CMP + Phosphatidylserine (R01800, EC 2.7.8.8). Catalysed by CDP-diacylglycerol---serine O-phosphatidyltransferase: Mnod_1496.
- L-Serine => L-Tryptophan. L-Serine + Indoleglycerol phosphate <=> L-Tryptophan + D-Glyceraldehyde 3-phosphate + H2O (R02722, EC 4.2.1.20). Catalysed by tryptophan synthase alpha chain: Mnod_1621; tryptophan synthase beta chain: Mnod_2204.
- D-Glycerate <=> Hydroxypyruvate. D-Glycerate + NAD+ <=> Hydroxypyruvate + NADH + H+ (R01388, EC 1.1.1.29, 1.1.1.81). Catalysed by glycerate dehydrogenase: Mnod_7113; glyoxylate/hydroxypyruvate reductase: Mnod_1511, Mnod_2906.
- D-Glycerate <=> Hydroxypyruvate. D-Glycerate + NADP+ <=> Hydroxypyruvate + NADPH + H+ (R01392, EC 1.1.1.79, 1.1.1.81). Catalysed by glyoxylate/hydroxypyruvate reductase: Mnod_1511, Mnod_2906.
- D-Glycerate => 2-Phospho-D-glycerate. D-Glycerate + ATP <=> 2-Phospho-D-glycerate + ADP (R08572, EC 2.7.1.165). Catalysed by glycerate 2-kinase: Mnod_0654, Mnod_5964.
- 2-Phospho-D-glycerate <=> 3-Phospho-D-glycerate (R01518, EC 5.4.2.11). Catalysed by 2,3-bisphosphoglycerate-dependent phosphoglycerate mutase: Mnod_0444, Mnod_2680.

[Compounds on the reference map, across all species]
CO2; Ammonia; Pyruvate; Glycine; Glyoxylate; L-Aspartate; L-Serine; L-Tryptophan; L-Cysteine; Tetrahydrofolate; 2-Oxobutanoate; Choline; 5,10-Methylenetetrahydrofolate; Hydroxypyruvate; L-Threonine; 3-Phospho-D-glycerate; Sarcosine; D-Glycerate; L-Homoserine; Creatine; 5-Aminolevulinate; L-Aspartate 4-semialdehyde; Methylglyoxal; Betaine aldehyde; Guanidinoacetate; 2-Phospho-D-glycerate; Betaine; D-Serine; 1,3-Diaminopropane; O-Phospho-L-serine; N,N-Dimethylglycine; O-Phospho-L-homoserine; [Protein]-S8-aminomethyldihydrolipoyllysine; Aminoacetone; Lipoylprotein; L-Cystathionine; Phosphatidylserine; Dihydrolipoylprotein; 4-Phospho-L-aspartate; (R)-1-Aminopropan-2-ol; 3-Phosphonooxypyruvate; L-2,4-Diaminobutanoate; L-2-Amino-3-oxobutanoic acid; L-Allothreonine; Ectoine; N(gamma)-Acetyldiaminobutyrate; 5-Hydroxyectoine; N(alpha)-Acetyl-L-2,4-diaminobutyrate; (2S,3S)-2-Acetamido-3-hydroxy-4-aminobutyrate; 4-Amino-L-allothreonine

[Modules complete in this genome]
- Serine biosynthesis, glycerate-3P => serine (M00020)
- Threonine biosynthesis, aspartate => homoserine => threonine (M00018)
- Betaine biosynthesis, choline => betaine (M00555)
- Glycine cleavage system (M00621)
- Betaine degradation, bacteria, betaine => pyruvate (M00975)

[Related pathways]
- Glycolysis / Gluconeogenesis; Citrate cycle (TCA cycle); Purine metabolism; Alanine, aspartate and glutamate metabolism; Cysteine and methionine metabolism; Valine, leucine and isoleucine biosynthesis; Lysine biosynthesis; Arginine and proline metabolism; Cyanoamino acid metabolism; D-Amino acid metabolism; Glycerophospholipid metabolism; Sphingolipid metabolism; Pyruvate metabolism; Glyoxylate and dicarboxylate metabolism; Propanoate metabolism; Methane metabolism; Porphyrin metabolism; Sulfur metabolism
